A KEGG organism pathway
Organism: Methanococcoides burtonii (Prokaryotes > Archaea > Methanobacteriota > Methanococcoides)
Genes are placed on KEGG's reference pathway by orthology. The organism may not use every step.

Reaction sequence 1
(1) D-Glucose 1-phosphate => dTDP-glucose. dTTP + D-Glucose 1-phosphate <=> Diphosphate + dTDP-glucose (R02328, EC 2.7.7.24). Catalysed by glucose-1-phosphate thymidylyltransferase: Mbur_2230, Mbur_2236, Mbur_2344; UDP-N-acetylglucosamine diphosphorylase / glucose-1-phosphate thymidylyltransferase / UDP-N-acetylgalactosamine diphosphorylase / glucosamine-1-phosphate N-acetyltransferase / galactosamine-1-phosphate N-acetyltransferase: glmU (Mbur_2341).
(2) dTDP-glucose => dTDP-4-oxo-6-deoxy-D-glucose. dTDP-glucose <=> dTDP-4-oxo-6-deoxy-D-glucose + H2O (R06513, EC 4.2.1.46). Catalysed by dTDP-glucose 4,6-dehydratase: Mbur_2232, Mbur_2234.
(3) dTDP-4-oxo-6-deoxy-D-glucose <=> dTDP-4-dehydro-beta-L-rhamnose (R06514, EC 5.1.3.13). Catalysed by dTDP-4-dehydrorhamnose 3,5-epimerase: Mbur_2233.
(4) dTDP-4-dehydro-beta-L-rhamnose => dTDP-L-rhamnose. dTDP-L-rhamnose + NADP+ <=> dTDP-4-dehydro-beta-L-rhamnose + NADPH + H+ (R02777, EC 1.1.1.133). Catalysed by dTDP-4-dehydrorhamnose reductase: Mbur_2231.

Name of this pathway: Polyketide sugar unit biosynthesis - Methanococcoides burtonii
KEGG pathway mbu00523
Class: Metabolism > Metabolism of terpenoids and polyketides

Modules complete in this genome
- dTDP-L-Rha biosynthesis, Glc-1P => dTDP-L-Rha (M00793)
